Pathway: Nicotinate and nicotinamide metabolism - Dreissena polymorpha (zebra mussel)
KEGG pathway dpol00760
Organism: Dreissena polymorpha (zebra mussel) (Eukaryotes > Animals > other Protostomes > Mollusks)
Projected from a reference pathway through KEGG orthologs, so not all of it need apply to this organism.
Class: Metabolism > Metabolism of cofactors and vitamins

NAD biosynthesis, aspartate => quinolinate => NAD (module M00115, partly present)
Step 1: L-Aspartate => Iminoaspartate. L-Aspartate + NAD+ <=> Iminoaspartate + NADH + H+ (R07410, EC 1.4.1.21). Catalysed by aspartate dehydrogenase: 127872103. Alternatively: L-Aspartate + NADP+ <=> Iminoaspartate + NADPH + H+ (R07407, EC 1.4.1.21). Catalysed by aspartate dehydrogenase: 127872103.
Step 2: Iminoaspartate => Quinolinate. Reaction R04292. No gene is listed for this step.
Step 3: Quinolinate => Nicotinate D-ribonucleotide. Nicotinate D-ribonucleotide + Diphosphate + CO2 <=> Quinolinate + 5-Phospho-alpha-D-ribose 1-diphosphate (R03348, EC 2.4.2.19). Catalysed by nicotinate-nucleotide pyrophosphorylase (carboxylating): 127832258.
Step 4: Nicotinate D-ribonucleotide <=> Deamino-NAD+. ATP + Nicotinate D-ribonucleotide <=> Diphosphate + Deamino-NAD+ (R03005, EC 2.7.7.1, 2.7.7.18). Catalysed by nicotinamide mononucleotide adenylyltransferase: 127842326.
Step 5: Deamino-NAD+ => NAD+. ATP + Deamino-NAD+ + L-Glutamine + H2O <=> AMP + Diphosphate + NAD+ + L-Glutamate (R00257, EC 6.3.5.1). Catalysed by NAD+ synthase (glutamine-hydrolysing): 127854246.

Further reactions
* Nicotinate D-ribonucleotide <=> Nicotinate. Nicotinate D-ribonucleotide + Diphosphate + ADP + Orthophosphate <=> Nicotinate + 5-Phospho-alpha-D-ribose 1-diphosphate + ATP + H2O + H+ (R01724, EC 6.3.4.21). Catalysed by nicotinate phosphoribosyltransferase: 127850304.
* Nicotinate D-ribonucleotide => Nicotinate D-ribonucleoside. Nicotinate D-ribonucleotide + H2O <=> Nicotinate D-ribonucleoside + Orthophosphate (R03346, EC 3.1.3.5). Catalysed by 5'-nucleotidase: 127843595, 127848211, 127868164, 127840975; 5'-nucleotidase: 127850985, 127851399, 127851715.
* Nicotinate D-ribonucleoside <=> Nicotinate. Nicotinate D-ribonucleoside + Orthophosphate <=> Nicotinate + alpha-D-Ribose 1-phosphate + H+ (R02295, EC 2.4.2.1). Catalysed by purine-nucleoside phosphorylase: 127882011.
* Nicotinate D-ribonucleoside => Nicotinate D-ribonucleotide. Nicotinate D-ribonucleotide + ADP <=> Nicotinate D-ribonucleoside + ATP (R03347, EC 2.7.1.173). Catalysed by nicotinamide/nicotinate riboside kinase: 127877636.
* Deamino-NAD+ => Nicotinate D-ribonucleotide. Deamino-NAD+ + H2O <=> AMP + Nicotinate D-ribonucleotide (R03004, EC 3.6.1.22). Catalysed by NAD+ diphosphatase: 127879086.
* NAD+ => Nicotinamide. NAD+ + H2O <=> Nicotinamide + ADP-ribose (R00102, EC 3.2.2.6). Catalysed by ADP-ribosyl cyclase 2: 127875390, 127878167; NAD(+) hydrolase SARM1: 127853634, 127853592.
* NAD+ => Nicotinamide D-ribonucleotide. NAD+ + H2O <=> AMP + Nicotinamide D-ribonucleotide (R00103, EC 3.6.1.22). Catalysed by NAD+ diphosphatase: 127879086.
* Nicotinamide D-ribonucleotide <=> NAD+. ATP + Nicotinamide D-ribonucleotide <=> Diphosphate + NAD+ (R00137, EC 2.7.7.1, 2.7.7.18). Catalysed by nicotinamide mononucleotide adenylyltransferase: 127842326.
* NAD+ => NADP+. ATP + NAD+ <=> ADP + NADP+ (R00104, EC 2.7.1.23). Catalysed by NAD+ kinase: 127861535, 127841825.
* NADP+ => Nicotinamide. NADP+ + Nicotinate <=> Nicotinamide + Nicotinic acid adenine dinucleotide phosphate (R00119, EC 2.4.99.20). Catalysed by ADP-ribosyl cyclase 2: 127875390, 127878167.
* NAD+ => Nicotinamide. NAD+ + Histone N6-acetyl-L-lysine + H2O <=> Nicotinamide + Histone-L-lysine + O-Acetyl-ADP-ribose + H+ (R10633, EC 2.3.1.286). Catalysed by NAD-dependent protein deacetylase sirtuin 1: 127866000; NAD-dependent protein deacetylase sirtuin 2: 127874966, 127874969; NAD-dependent protein deacetylase/lipoamidase sirtuin 4: 127839700; NAD-dependent protein deacetylase sirtuin 5: 127843262; NAD-dependent protein deacetylase sirtuin 6: 127853131, 127876184.
* NAD+ => Nicotinamide. NAD+ + Protein N6-acetyl-L-lysine + H2O <=> Nicotinamide + Protein lysine + O-Acetyl-ADP-ribose + H+ (R10634, EC 2.3.1.286). Catalysed by NAD-dependent protein deacetylase sirtuin 1: 127866000; NAD-dependent protein deacetylase sirtuin 2: 127874966, 127874969; NAD-dependent protein deacetylase/lipoamidase sirtuin 4: 127839700; NAD-dependent protein deacetylase sirtuin 5: 127843262; NAD-dependent protein deacetylase sirtuin 6: 127853131, 127876184.
* NAD+ <=> NADP+. NADPH + NAD+ + H+ <=> NADP+ + NADH + H+ (R13176, EC 7.1.1.1). Catalysed by proton-translocating NAD(P)+ transhydrogenase: 127864476, 127866098.
* Nicotinamide D-ribonucleotide <=> Nicotinamide. Nicotinamide D-ribonucleotide + Diphosphate <=> Nicotinamide + 5-Phospho-alpha-D-ribose 1-diphosphate (R01271, EC 2.4.2.12). Catalysed by nicotinamide phosphoribosyltransferase: 127832683.
* Nicotinamide D-ribonucleotide => Nicotinamide-beta-riboside. Nicotinamide D-ribonucleotide + H2O <=> Nicotinamide-beta-riboside + Orthophosphate (R02323, EC 3.1.3.5). Catalysed by 5'-nucleotidase: 127843595, 127848211, 127868164, 127840975; 5'-nucleotidase: 127850985, 127851399, 127851715.
* Nicotinamide-beta-riboside <=> Nicotinamide. Nicotinamide-beta-riboside + Orthophosphate <=> Nicotinamide + alpha-D-Ribose 1-phosphate (R02294, EC 2.4.2.1). Catalysed by purine-nucleoside phosphorylase: 127882011.
* Nicotinamide-beta-riboside => Nicotinamide D-ribonucleotide. ATP + Nicotinamide-beta-riboside <=> ADP + Nicotinamide D-ribonucleotide (R02324, EC 2.7.1.22). Catalysed by nicotinamide/nicotinate riboside kinase: 127877636.

Modules complete in this genome
* NAD biosynthesis, tryptophan => quinolinate => NAD (M00912)
